Central Metabolism in Piscibacillus halophilus DSM 21633
Subsystem of EMBL GEMs Piscibacillus halophilus DSM 21633, a genome-scale metabolic model of Piscibacillus halophilus DSM 21633. It holds 3 reactions and 5 genes.
The model file names no subsystems; reactions are grouped by the subsystem or pathway that their identifiers have in BiGG, VMH, KEGG or MetaCyc, so a group may be only a fragment of its pathway.

reaction | equation | compartment | EC | gene rule | PMID
IBTMr: Isobutyryl-CoA mutase | Butanoyl-CoA <=> Isobutyryl-CoA | cytosol | 5.4.99.13 | WP_091772336.1 and WP_091772337.1 | -
INS2D: Inositol 2-dehydrogenase | Myo-Inositol + NAD+ => H+ + NADH + 2-Inosose | cytosol | 1.1.1.18 | WP_091774877.1 | -
OCOAT1: 3-oxoacid CoA-transferase (Succinyl-CoA: acetoacetate) | Acetoacetate + Succinyl-CoA => Acetoacetyl-CoA + Succinate | cytosol | 2.8.3.5 | WP_091775078.1 or (WP_091775078.1 and WP_091775080.1) | -

Genes: WP_091772336.1, WP_091772337.1, WP_091774877.1, WP_091775078.1, WP_091775080.1